A KEGG organism pathway
Organism: Odobenus rosmarus divergens (Pacific walrus) (Eukaryotes > Animals > Mammals > Carnivora)
Derived from the reference map by orthology, which does not show that the pathway is active here.

Interactions and regulation (reference wiring, genes placed by orthology)
- Key: -> activation, -| inhibition, => induced expression, =| repressed expression, --- binding, -+- dissociation, ..> indirect effect, -/- lost interaction, ... state change.
- ATM phosphorylates BRCA1
- BRCA1 --- BRIP1; BARD1; RBBP8; PALB2; ABRAXAS1
- BRCA1 is linked to BRCA2 and SEM1 (relation type not given)
- RBBP8 --- MRE11
- BRIP1 --- TOPBP1
- BRCA2 --- SEM1
- PALB2 --- BRCA2
- RAD50 --- MRE11; RBBP8
- RAD50 is linked to NBN (relation type not given)
- BABAM1 --- BABAM2; BRCC3; ABRAXAS1
- BABAM1 is linked to UIMC1 (relation type not given)
- SYCP3 -| BRCA2

Genes
- PNPT1 (101381571): polyribonucleotide nucleotidyltransferase 1, mitochondrial [K00962; EC 2.7.7.8]
- CDK1 (101368443): cyclin-dependent kinase 1 isoform X1 [K02087; EC 2.7.11.22, 2.7.11.23]
- CDK2 (101383299): cyclin-dependent kinase 2 isoform X2 [K02206; EC 2.7.11.22]
- MCM5 (101364072): DNA replication licensing factor MCM5 [K02209; EC 5.6.2.3]
- MCM7 (101363771): DNA replication licensing factor MCM7 [K02210; EC 5.6.2.3]
- MCM4 (101379869): DNA replication licensing factor MCM4 [K02212; EC 5.6.2.3]
- CHEK1 (101362614): serine/threonine-protein kinase Chk1 isoform X1 [K02216; EC 2.7.11.1]
- POLD1 (101370153): DNA polymerase delta catalytic subunit [K02327; EC 2.7.7.7]
- POLD2 (101382968): DNA polymerase delta subunit 2 [K02328]
- MCM2 (101367613): DNA replication licensing factor MCM2 [K02540; EC 5.6.2.3]
- MCM3 (101377532): DNA replication licensing factor MCM3 [K02541; EC 5.6.2.3]
- MCM6 (101373555): DNA replication licensing factor MCM6 [K02542; EC 5.6.2.3]
- RAD1 (101374266): cell cycle checkpoint protein RAD1 [K02830; EC 3.1.11.2]
- SSBP1 (101384121): single-stranded DNA-binding protein, mitochondrial isoform X2 [K03111]
- TOP3B (101373640): DNA topoisomerase 3-beta-1 [K03165; EC 5.6.2.1]
- TOP3A (101380607): DNA topoisomerase 3-alpha [K03165; EC 5.6.2.1]
- POLD3 (101379753): LOW QUALITY PROTEIN: DNA polymerase delta subunit 3 [K03504]
- POLD4 (101383910): DNA polymerase delta subunit 4 isoform X2 [K03505]
- TP53 (101362427): cellular tumor antigen p53 [K04451]
- RAD51 (101370313): DNA repair protein RAD51 homolog 1 [K04482]
- ATM (101378264): serine-protein kinase ATM [K04728; EC 2.7.11.1]
- ATR (101370393): serine/threonine-protein kinase ATR [K06640; EC 2.7.11.1]
- CHEK2 (101386368): serine/threonine-protein kinase Chk2 isoform X1 [K06641; EC 2.7.11.1]
- RAD17 (101377216): cell cycle checkpoint protein [K06662]
- RPA1 (101364808): replication protein A 70 kDa DNA-binding subunit [K07466]
- MLH1 (101366332): DNA mismatch repair protein Mlh1 isoform X2 [K08734]
- MSH6 (101368929): DNA mismatch repair protein Msh6 isoform X1 [K08737]
- BRCA2 (101364023): breast cancer type 2 susceptibility protein [K08775]
- MUS81 (101378217): crossover junction endonuclease MUS81 [K08991; EC 3.1.22.-]
- SLX4 (101362747): structure-specific endonuclease subunit SLX4 [K10484]
- 101362537: ubiquitin-conjugating enzyme E2 N-like [K10580; EC 2.3.2.23]
- 101363266: ubiquitin-conjugating enzyme E2 N-like [K10580; EC 2.3.2.23]
- 101363416: ubiquitin-conjugating enzyme E2 N-like [K10580; EC 2.3.2.23]
- 101369061: ubiquitin-conjugating enzyme E2 N-like [K10580; EC 2.3.2.23]
- 101369231: ubiquitin-conjugating enzyme E2 N-like [K10580; EC 2.3.2.23]
- 101372643: ubiquitin-conjugating enzyme E2 N-like [K10580; EC 2.3.2.23]
- 101373759: ubiquitin-conjugating enzyme E2 N-like [K10580; EC 2.3.2.23]
- 101374169: ubiquitin-conjugating enzyme E2 N-like [K10580; EC 2.3.2.23]
- UBE2N (101374304): ubiquitin-conjugating enzyme E2 N [K10580; EC 2.3.2.23]
- 101376219: ubiquitin-conjugating enzyme E2 N-like [K10580; EC 2.3.2.23]
- 101377284: ubiquitin-conjugating enzyme E2 N [K10580; EC 2.3.2.23]
- 101380113: ubiquitin-conjugating enzyme E2 N-like [K10580; EC 2.3.2.23]
- 101380920: ubiquitin-conjugating enzyme E2 N-like [K10580; EC 2.3.2.23]
- 101382795: ubiquitin-conjugating enzyme E2 N-like [K10580; EC 2.3.2.23]
- 105758277: ubiquitin-conjugating enzyme E2 N-like [K10580; EC 2.3.2.23]
- 101381577: E3 ubiquitin-protein ligase HERC2 [K10595; EC 2.3.2.26]
- BRCA1 (101362868): breast cancer type 1 susceptibility protein isoform X3 [K10605; EC 2.3.2.27]
- RAD18 (101379847): E3 ubiquitin-protein ligase RAD18 isoform X1 [K10627; EC 2.3.2.27]
- RNF8 (101371423): E3 ubiquitin-protein ligase RNF8 [K10667; EC 2.3.2.27]
- BARD1 (101363524): BRCA1-associated RING domain protein 1 isoform X1 [K10683]
- 101364011: ubiquitin-conjugating enzyme E2 variant [K10704]
- 101366922: ubiquitin-conjugating enzyme E2 variant [K10704]
- UBE2V2 (101379288): ubiquitin-conjugating enzyme E2 variant [K10704]
- UBE2V1 (105757058): ubiquitin-conjugating enzyme E2 variant [K10704]
- TOPBP1 (101379468): DNA topoisomerase 2-binding protein 1 [K10728]
- RECQL4 (101379722): ATP-dependent DNA helicase Q4 [K10730; EC 5.6.2.4]
- RPA2 (101363678): replication protein A 32 kDa subunit isoform X2 [K10739]
- RPA3 (101378998): replication protein A 14 kDa subunit [K10740]
- RPA4 (105758106): replication protein A 30 kDa subunit [K10741]
- DNA2 (101385240): DNA replication ATP-dependent helicase/nuclease DNA2 [K10742; EC 5.6.2.3, 3.1.-.-]
- EXO1 (101368316): exonuclease 1 [K10746; EC 3.1.-.-]
- LIG1 (101386487): DNA ligase 1 [K10747; EC 6.5.1.1, 6.5.1.6, 6.5.1.7]
- MRE11 (101375415): double-strand break repair protein MRE11A isoform X2 [K10865]
- RAD50 (101383980): DNA repair protein RAD50 isoform X1 [K10866; EC 3.6.-.-]
- NBN (101375157): nibrin [K10867]
- RAD51B (101367529): RAD51-like protein 1 [K10869]
- RAD51C (101383368): RAD51-like protein 2 [K10870]
- RAD51D (101378543): RAD51-like protein 3 [K10871]
- RAD52 (101370261): DNA repair and recombination protein RAD52 [K10873]
- RAD54L (101372675): DNA repair and recombination protein RAD54 and RAD54-like protein [K10875; EC 5.6.2.-]
- RAD54B (101364646): DNA repair and recombination protein RAD54B [K10877; EC 5.6.2.-]
- XRCC2 (101366227): DNA-repair protein XRCC2 [K10879]
- XRCC3 (101365374): DNA-repair protein XRCC3 [K10880]
- SEM1 (101375306): 26S proteasome complex subunit DSS1 [K10881]
- FANCM (101376111): fanconi anemia group M protein [K10896]
- PALB2 (101382227): partner and localizer of BRCA2 [K10897]
- WRN (101366610): Werner syndrome ATP-dependent helicase [K10900; EC 5.6.2.4]
- BLM (101370402): Bloom syndrome protein isoform X1 [K10901; EC 5.6.2.4]
- RECQL5 (101385351): ATP-dependent DNA helicase Q5 [K10902; EC 5.6.2.4]
- HUS1 (101372389): HUS1 checkpoint protein [K10903]
- ATRIP (101371778): ATR interacting protein [K10905]
- RMI1 (101366606): RecQ-mediated genome instability protein 1 [K10990]
- RAD9A (101383345): cell cycle checkpoint control protein RAD9A [K10994; EC 3.1.11.2]
- RTEL1 (101367388): LOW QUALITY PROTEIN: regulator of telomere elongation helicase 1 [K11136; EC 5.6.2.3]
- 101363702: histone H2A-beta, sperm-like [K11251]
- 101364457: histone H2A type 1-E-like [K11251]
- 101364558: histone H2A.V isoform X1 [K11251]
- 101364810: histone H2A-beta, sperm-like [K11251]
- 101365056: histone H2A type 1-E-like [K11251]
- 101365361: histone H2A type 1 [K11251]
- 101366045: histone H2A.Z [K11251]
- 101366113: histone H2A type 1 [K11251]
- 101366395: histone H2A type 1-E-like [K11251]
- 101367563: histone H2A type 1-C [K11251]
- 101372132: core histone macro-H2A.2 isoform X1 [K11251]
- 101375640: histone H2A-Bbd type 2/3-like [K11251]
- 101379445: histone H2A type 3 [K11251]
- 101379964: histone H2AX [K11251]
- 101380845: histone H2A type 1-E [K11251]
- 101381669: histone H2A type 2-A [K11251]
- 101381871: histone H2A.J [K11251]
- 101381952: core histone macro-H2A.1 isoform X1 [K11251]
- 101382003: histone H2A type 1-E [K11251]
- 101382537: histone H2A type 2-A [K11251]
- 101383444: histone H2A type 1-E [K11251]
- 101383684: histone H2A type 2-C [K11251]
- 101383964: histone H2A type 2-B [K11251]
- 101385958: histone H2A type 1-E-like [K11251]
- 101386213: histone H2A type 3 [K11251]
- 105757735: histone H2A-Bbd type 2/3-like [K11251]
- PDS5B (101366566): sister chromatid cohesion protein PDS5 [K11267]
- PDS5A (101382395): sister chromatid cohesion protein PDS5 [K11267]
- 101364751: histone H1.4-like [K11275]
- H1-6 (101366977): histone H1t [K11275]
- H1-4 (101367856): histone H1.4 [K11275]
- H1-5 (101381713): histone H1.5 [K11275]
- BRCC3 (101374483): lys-63-specific deubiquitinase BRCC36 [K11864; EC 3.4.19.-]
- BABAM2 (101373974): BRCA1-A complex subunit BRE isoform X1 [K12173]
- SLX1A (101381148): structure-specific endonuclease subunit SLX1 [K15078; EC 3.6.1.-]
- PIF1 (101371316): ATP-dependent DNA helicase PIF1 [K15255; EC 5.6.2.3]
- GEN1 (101374138): holliday junction resolvase GEN1/YEN1 [K15338; EC 3.1.-.-]
- BRIP1 (101374959): Fanconi anemia group J protein [K15362; EC 5.6.2.3]
- RMI2 (101382622): RecQ-mediated genome instability protein 2 [K15365]
- PIAS4 (101377368): E3 SUMO-protein ligase PIAS4 [K16065; EC 2.3.2.27]
- SYCP3 (101377951): synaptonemal complex protein 3 isoform X1 [K19528]
- RBBP8 (101385247): DNA endonuclease RBBP8 [K20773; EC 3.1.-.-]
- ABRAXAS1 (101370932): BRCA1-A complex subunit Abraxas [K20774]
- UIMC1 (101382623): BRCA1-A complex subunit RAP80 [K20775]
- BABAM1 (101363720): BRISC and BRCA1-A complex member 1 [K20776]
- RNF168 (101368179): E3 ubiquitin-protein ligase RNF168 [K20779; EC 2.3.2.31]
- MDC1 (101366407): mediator of DNA damage checkpoint protein 1 [K20780]
- TP53BP1 (101377632): tumor suppressor p53-binding protein 1 [K20915]
- NSMCE2 (101362772): E3 SUMO-protein ligase NSE2 [K22756; EC 2.3.2.-]
- FIGNL1 (101364476): fidgetin-like protein 1 [K22766; EC 5.6.2.-]
- SMC5 (101375253): structural maintenance of chromosomes protein 5 [K22803]
- SMC6 (101374430): structural maintenance of chromosomes protein 6 [K22804]
- SPIDR (101383263): DNA repair-scaffolding protein [K22806]
- NSMCE1 (101372947): non-structural maintenance of chromosomes element 1 homolog isoform X1 [K22817; EC 2.3.2.27]
- NSMCE3 (101363937): non-structural maintenance of chromosomes element 3 [K22823]
- NSMCE4A (101379914): non-structural maintenance of chromosomes element 4 [K22825]

Name of this pathway: Homologous recombination - Odobenus rosmarus divergens (Pacific walrus)
KEGG pathway oro03440
Class: Genetic Information Processing > Replication and repair
